Organism: Acinetobacter indicus CIP 110367. Proteins placed by automatic annotation (unreviewed entries).

Sub-pathway: L-glutamate 5-semialdehyde from L-glutamate
Step 1 of 2: glutamate 5-kinase (EC 2.7.2.11). Genes: proB (P253_00410, V2VPA2)
  L-glutamate + ATP = L-glutamyl 5-phosphate + ADP [RHEA:14877]
Step 2 of 2: glutamate-5-semialdehyde dehydrogenase (EC 1.2.1.41). Genes: proA (P253_02123, V2UHU4)
  L-glutamate 5-semialdehyde + phosphate + NADP(+) = L-glutamyl 5-phosphate + NADPH + H(+) [RHEA:19541]

Sub-pathway: L-proline from L-glutamate 5-semialdehyde
Step 1 of 1: pyrroline-5-carboxylate reductase (EC 1.5.1.2). Genes: proC (P253_02908, V2TVY2)
  L-proline + NAD(+) = (S)-1-pyrroline-5-carboxylate + NADH + 2 H(+) [RHEA:14105]
  L-proline + NADP(+) = (S)-1-pyrroline-5-carboxylate + NADPH + 2 H(+) [RHEA:14109]

Pathway: L-proline biosynthesis (amino-acid biosynthesis) in Acinetobacter indicus CIP 110367.
